Organism: Denitromonas halophila. Proteins placed by automatic annotation (unreviewed entries).

Sub-pathway: L-seryl-tRNA(Sec) from L-serine and tRNA(Sec)
Step 1 of 1: serine--tRNA ligase (EC 6.1.1.11). Genes: serS (FHP91_17710, A0A557QH81)
  tRNA(Ser) + L-serine + ATP = L-seryl-tRNA(Ser) + AMP + diphosphate + H(+) [RHEA:12292]
  tRNA(Sec) + L-serine + ATP = L-seryl-tRNA(Sec) + AMP + diphosphate + H(+) [RHEA:42580]

Pathway: selenocysteinyl-tRNA(Sec) biosynthesis (aminoacyl-trna biosynthesis) in Denitromonas halophila.
